Methylglyoxal Metabolism in Geminicoccus roseus DSM 18922
Subsystem of EMBL GEMs Geminicoccus roseus DSM 18922, a genome-scale metabolic model of Geminicoccus roseus DSM 18922. It holds 5 reactions and 10 genes.
The model file names no subsystems; reactions are grouped by the subsystem or pathway that their identifiers have in BiGG, VMH, KEGG or MetaCyc, so a group may be only a fragment of its pathway.

1. Lacaldehyde reductase (R-propane-1,2-diol forming), EC 1.1.1.77
   H+ + D-Lactaldehyde + NADH <-> (R)-Propane-1,2-diol + NAD+  (cytosol)
   Genes: WP_027135765.1

2. Methylglyoxal synthase, EC 4.2.3.3
   Dihydroxyacetone phosphate -> Methylglyoxal + Phosphate  (cytosol)
   Genes: WP_084506765.1 (can also be spontaneous)

3. Aldose reductase (methylglyoxal), EC 1.1.1.-
   H+ + Methylglyoxal + NADPH -> Acetol + NADP+  (cytosol)
   Genes: WP_027132404.1 or WP_027132950.1 or WP_027133494.1 or WP_027135740.1

4. Lactoylglutathione lyase, EC 4.4.1.5
   Reduced glutathione + Methylglyoxal -> (R)-S-Lactoylglutathione  (cytosol)
   Genes: WP_027133128.1 or WP_027134418.1

5. Hydroxyacylglutathione hydrolase, EC 3.1.2.6
   H2O + (R)-S-Lactoylglutathione -> Reduced glutathione + H+ + D-Lactate  (cytosol)
   Genes: WP_027134160.1 or WP_051329128.1